Organism: Secale cereale
Source: MapMan bin assignment (PLAZA 5.0)

Genes assigned to this bin (4):
GWHGASIY004546, GWHGASIY009004, GWHGASIY020678, GWHGASIY032825

MapMan bin: Cell wall organisation > cellulose > cellulose modification > class-B endo-1,4-beta-glucanase
Identifier: 21.1.3.1
Parent bin: Cell wall organisation > cellulose > cellulose modification
